# Secondary metabolism > terpenoids > carotenoid biosynthesis > apocarotenoids > zaxinone synthase (ZAS)

Organism: Zoysia japonica ssp. nagirizaki
Source: MapMan bin assignment (PLAZA 5.0)

Genes assigned to this bin (1):
- Zjn_sc00050.1.g03410.1.am.mk

Identifier: 9.1.6.3.3
Parent bin: Secondary metabolism > terpenoids > carotenoid biosynthesis > apocarotenoids
